One subsystem of AGORA2 Citrobacter sp 30 2, a genome-scale metabolic model of Citrobacter sp 30 2, version 2.01: 11 reactions and 12 genes.

- Menaquinol 8 + Phosphoadenosine phosphosulfate -> 2 proton + Menaquinone 8 + adenosine 3,5-bismonophosphate(4-) + Sulfite in the cytosol. Adenosine phosphosulfate reductase (Menaquinol) (EC 1.8.4.8), encoded by 469595.3.2615_12.peg.
- 3 Oxidized ferredoxin + 3 Water + Hydrogen sulfide <-> 3 Reduced ferredoxin + 2 proton + Sulfite in the cytosol. Sulfite reductase (ferredoxin) (EC 1.8.7.1), encoded by 469595.3.peg.2616 and 469595.3.peg.2617.
- 5 proton + 3 Nicotinamide adenine dinucleotide phosphate - reduced + Sulfite -> 3 Water + Hydrogen sulfide + 3 Nicotinamide adenine dinucleotide phosphate in the cytosol. sulfite reductase (NADPH2) (EC 1.8.1.2), encoded by 469595.3.2616_14.peg or 469595.3.2617_15.peg.
- hydrogen cyanide + thiosulfate(2-) <-> proton + Sulfite + thiocyanate in the cytosol. Thiosulfate Sulfurtransferase (EC 2.8.1.1), encoded by 469595.3.peg.3647.
- ATP + GTP + Water + sulfate -> 5-adenylyl sulfate(2-) + GDP + hydrogenphosphate + Diphosphate in the cytosol. Sulfate adenyltransferase (EC 2.7.7.4), encoded by 469595.3.peg.2612 and 469595.3.peg.2613.
- 2-Oxoglutarate + O2 + Taurine -> Aminoacetaldehyde + Carbon dioxide + proton + Sulfite + Succinate in the cytosol. Taurine dioxygenase (EC 1.14.11.17), encoded by 469595.3.peg.1011.
- Reduced FMN + O2 + Taurine -> Aminoacetaldehyde + FMN + Water + proton + Sulfite in the cytosol. FMN-dependent monooxygenase taurine, encoded by 469595.3.peg.1571.
- 2-Demethylmenaquinol 8 [cytosol] + thiosulfate(2-) [periplasm] -> 2-Demethylmenaquinone 8 [cytosol] + Hydrogen sulfide [periplasm] + Sulfite [periplasm]. Thiosulfate reductase (2-demethylmenaquinone), periplasmatic, no gene assigned.
- Menaquinol 8 [cytosol] + thiosulfate(2-) [periplasm] -> Hydrogen sulfide [periplasm] + Menaquinone 8 [cytosol] + Sulfite [periplasm]. Thiosulfate reductase (Menaquinol), periplasmatic, no gene assigned.
- Water + Phosphoadenosine phosphosulfate + Reduced thioredoxin -> AMP + 2 proton + hydrogenphosphate + Sulfite + Oxidized thioredoxin in the cytosol. AMP,sulfite:thioredoxin-disulfide oxidoreductase(adenosine-5-phosphosulfate-forming) (EC 1.8.4.10), encoded by 469595.3.peg.2615.
- proton + Nicotinamide adenine dinucleotide phosphate - reduced + Oxidized thioredoxin <-> Nicotinamide adenine dinucleotide phosphate + Reduced thioredoxin in the cytosol. Thioredoxin reductase (EC 1.8.1.9), encoded by 469595.3.peg.1525.

Genes: 469595.3.2615_12.peg, 469595.3.peg.2616, 469595.3.peg.2617, 469595.3.peg.2615, 469595.3.peg.2612, 469595.3.peg.2613, 469595.3.2616_14.peg, 469595.3.2617_15.peg, 469595.3.peg.1011, 469595.3.peg.1571, 469595.3.peg.3647, 469595.3.peg.1525

Subsystem: Sulfur metabolism